Glyma.20G203700 targets (part 1 of 2)
Glycine max, PlantRegMap

Method: promoter scan with the factor's binding motif, no further support

Genes with the motif in their promoter (2151):
Glyma.02G279800, Glyma.04G016800, Glyma.17G027400, Glyma.17G087300, Glyma.17G042200, Glyma.15G101700, Glyma.06G274200, Glyma.20G073900, Glyma.08G043500, Glyma.07G125900, Glyma.15G057400, Glyma.13G135200, Glyma.10G057300, Glyma.04G017100, Glyma.08G307700, Glyma.20G222600, Glyma.18G205800, Glyma.17G006000, Glyma.05G201900, Glyma.14G166000, Glyma.18G293000, Glyma.18G145900, Glyma.09G000500, Glyma.20G079200, Glyma.16G061200,
Glyma.20G137100, Glyma.07G142700, Glyma.19G231900, Glyma.19G145100, Glyma.06G197300, Glyma.15G207800, Glyma.07G113400, Glyma.07G269600, Glyma.08G315500, Glyma.02G155400, Glyma.18G057200, Glyma.19G153800, Glyma.17G079300, Glyma.20G095800, Glyma.19G221500, Glyma.07G064700, Glyma.08G273300, Glyma.05G045300, Glyma.04G019000, Glyma.12G102700, Glyma.02G266400, Glyma.15G264900, Glyma.10G112900, Glyma.14G016300, Glyma.08G020700,
Glyma.04G154700, Glyma.18G171000, Glyma.08G200500, Glyma.02G230100, Glyma.16G030500, Glyma.06G108200, Glyma.02G176000, Glyma.07G245100, Glyma.02G036000, Glyma.06G219800, Glyma.16G059400, Glyma.09G013600, Glyma.06G154400, Glyma.03G244500, Glyma.04G203500, Glyma.12G111200, Glyma.08G052400, Glyma.04G000300, Glyma.14G034600, Glyma.19G221800, Glyma.19G122900, Glyma.07G108200, Glyma.11G010800, Glyma.08G231500, Glyma.20G084200,
Glyma.05G122300, Glyma.09G074800, Glyma.09G165800, Glyma.17G104200, Glyma.06G306800, Glyma.09G072500, Glyma.09G160100, Glyma.09G038400, Glyma.05G170800, Glyma.01G241500, Glyma.08G018100, Glyma.09G276300, Glyma.18G024500, Glyma.03G165600, Glyma.U007200, Glyma.08G233700, Glyma.06G040500, Glyma.03G140400, Glyma.05G069500, Glyma.09G173200, Glyma.10G167500, Glyma.15G252600, Glyma.13G372800, Glyma.20G089700, Glyma.01G150600,
Glyma.15G199100, Glyma.13G338700, Glyma.01G165100, Glyma.10G015600, Glyma.08G365100, Glyma.08G068200, Glyma.11G084800, Glyma.09G064900, Glyma.13G245600, Glyma.14G152700, Glyma.04G154400, Glyma.07G232300, Glyma.14G165200, Glyma.10G280800, Glyma.07G160700, Glyma.14G138500, Glyma.04G219700, Glyma.18G281100, Glyma.13G268500, Glyma.01G124500, Glyma.01G169700, Glyma.13G333100, Glyma.13G160900, Glyma.04G192600, Glyma.04G212900,
Glyma.01G017200, Glyma.10G234500, Glyma.10G273300, Glyma.18G009800, Glyma.13G367800, Glyma.20G127700, Glyma.16G218400, Glyma.13G341600, Glyma.17G091600, Glyma.06G057800, Glyma.01G093600, Glyma.08G171200, Glyma.20G203500, Glyma.18G177000, Glyma.20G201500, Glyma.18G206900, Glyma.07G007700, Glyma.05G151100, Glyma.01G114100, Glyma.11G112700, Glyma.18G286900, Glyma.02G156600, Glyma.20G141500, Glyma.19G165300, Glyma.04G244500,
Glyma.19G135000, Glyma.08G054300, Glyma.06G265500, Glyma.15G265800, Glyma.04G022700, Glyma.07G043900, Glyma.12G063700, Glyma.06G150700, Glyma.06G231000, Glyma.17G064700, Glyma.10G109000, Glyma.15G206100, Glyma.10G295900, Glyma.07G092300, Glyma.10G180400, Glyma.10G068600, Glyma.05G064300, Glyma.17G014400, Glyma.02G303300, Glyma.19G136600, Glyma.17G085500, Glyma.08G066600, Glyma.09G105400, Glyma.11G238200, Glyma.U036300,
Glyma.18G113900, Glyma.04G196900, Glyma.04G203700, Glyma.08G281100, Glyma.05G176700, Glyma.09G061800, Glyma.20G051800, Glyma.06G021000, Glyma.02G193000, Glyma.09G000800, Glyma.07G252900, Glyma.10G174100, Glyma.03G109800, Glyma.18G149500, Glyma.04G183800, Glyma.13G144200, Glyma.19G234100, Glyma.06G126800, Glyma.08G083500, Glyma.09G002800, Glyma.12G060200, Glyma.15G105200, Glyma.08G320600, Glyma.08G323700, Glyma.13G238500,
Glyma.04G083100, Glyma.08G165600, Glyma.06G297300, Glyma.08G291400, Glyma.15G222200, Glyma.11G200600, Glyma.05G041200, Glyma.12G081800, Glyma.19G090900, Glyma.16G213700, Glyma.06G286100, Glyma.14G140500, Glyma.17G214900, Glyma.14G037200, Glyma.04G212000, Glyma.15G275800, Glyma.14G097800, Glyma.06G212100, Glyma.09G126600, Glyma.13G073000, Glyma.08G081200, Glyma.13G169100, Glyma.15G016000, Glyma.08G068600, Glyma.10G027100,
Glyma.13G199300, Glyma.17G004800, Glyma.17G076700, Glyma.05G225700, Glyma.03G080400, Glyma.15G253100, Glyma.12G036500, Glyma.20G148800, Glyma.17G031600, Glyma.07G082500, Glyma.12G149100, Glyma.12G000800, Glyma.04G207200, Glyma.12G153000, Glyma.09G125100, Glyma.04G165500, Glyma.18G014400, Glyma.08G199100, Glyma.13G095500, Glyma.09G245200, Glyma.02G241400, Glyma.10G040000, Glyma.08G319600, Glyma.03G201200, Glyma.07G130200,
Glyma.02G172500, Glyma.07G113700, Glyma.15G102100, Glyma.18G144000, Glyma.11G189400, Glyma.07G160200, Glyma.02G152800, Glyma.02G203600, Glyma.15G207300, Glyma.17G098200, Glyma.10G224200, Glyma.20G114700, Glyma.06G307600, Glyma.10G263300, Glyma.18G162900, Glyma.13G367900, Glyma.07G224600, Glyma.16G003000, Glyma.16G126300, Glyma.18G084200, Glyma.10G261500, Glyma.15G231600, Glyma.07G029100, Glyma.19G079900, Glyma.12G171800,
Glyma.12G101600, Glyma.02G050700, Glyma.20G174500, Glyma.11G047100, Glyma.11G148300, Glyma.08G362900, Glyma.16G201500, Glyma.01G072900, Glyma.02G213900, Glyma.02G244900, Glyma.11G000300, Glyma.10G255100, Glyma.13G249700, Glyma.08G019700, Glyma.10G271700, Glyma.03G107900, Glyma.08G205500, Glyma.18G206300, Glyma.14G124500, Glyma.14G156600, Glyma.06G039000, Glyma.02G151600, Glyma.12G114800, Glyma.13G192600, Glyma.04G055000,
Glyma.10G163200, Glyma.11G120900, Glyma.13G166500, Glyma.01G000700, Glyma.07G052000, Glyma.03G015800, Glyma.15G060600, Glyma.10G170500, Glyma.04G247200, Glyma.20G131000, Glyma.17G214300, Glyma.11G017300, Glyma.04G145200, Glyma.08G127200, Glyma.06G101700, Glyma.08G341600, Glyma.10G213600, Glyma.19G083400, Glyma.16G007200, Glyma.13G147000, Glyma.02G116700, Glyma.02G179100, Glyma.07G134400, Glyma.15G044100, Glyma.17G256100,
Glyma.15G099300, Glyma.05G198600, Glyma.04G243800, Glyma.01G087900, Glyma.07G239600, Glyma.04G079300, Glyma.07G022600, Glyma.15G196700, Glyma.18G231700, Glyma.10G064000, Glyma.06G222200, Glyma.15G198700, Glyma.08G329300, Glyma.01G038000, Glyma.07G011200, Glyma.10G041600, Glyma.U002700, Glyma.11G151500, Glyma.15G231700, Glyma.08G102000, Glyma.05G235100, Glyma.04G135700, Glyma.17G037200, Glyma.01G052200, Glyma.19G018800,
Glyma.05G234000, Glyma.17G002100, Glyma.05G036400, Glyma.10G141200, Glyma.17G084000, Glyma.19G229600, Glyma.15G129400, Glyma.10G175900, Glyma.17G231400, Glyma.13G149000, Glyma.11G192800, Glyma.03G023200, Glyma.04G108300, Glyma.11G192100, Glyma.10G020400, Glyma.14G188100, Glyma.04G220400, Glyma.10G050900, Glyma.15G032800, Glyma.01G149600, Glyma.10G273500, Glyma.12G021300, Glyma.10G269900, Glyma.05G224700, Glyma.02G171100,
Glyma.05G046800, Glyma.06G204900, Glyma.15G009800, Glyma.08G238300, Glyma.12G013400, Glyma.11G177300, Glyma.11G073600, Glyma.06G066700, Glyma.14G193600, Glyma.08G058300, Glyma.19G261300, Glyma.05G223600, Glyma.18G099100, Glyma.02G304400, Glyma.09G266100, Glyma.13G296000, Glyma.06G027800, Glyma.U023300, Glyma.04G238600, Glyma.05G189200, Glyma.20G095200, Glyma.10G214400, Glyma.02G139700, Glyma.05G065000, Glyma.20G080300,
Glyma.15G228800, Glyma.17G176300, Glyma.08G229100, Glyma.15G185900, Glyma.08G050400, Glyma.09G207900, Glyma.15G234400, Glyma.08G357800, Glyma.10G237200, Glyma.11G141400, Glyma.03G075500, Glyma.08G271300, Glyma.16G214800, Glyma.03G001000, Glyma.01G055500, Glyma.09G272700, Glyma.16G104000, Glyma.15G194800, Glyma.02G201900, Glyma.17G262300, Glyma.09G167300, Glyma.04G030900, Glyma.15G039000, Glyma.02G004700, Glyma.05G213800,
Glyma.10G114200, Glyma.05G100300, Glyma.03G042700, Glyma.16G032000, Glyma.10G105500, Glyma.09G275600, Glyma.14G138400, Glyma.07G055000, Glyma.04G122700, Glyma.06G107100, Glyma.13G038300, Glyma.18G185700, Glyma.06G027700, Glyma.10G059300, Glyma.02G262400, Glyma.08G109100, Glyma.U010200, Glyma.16G099000, Glyma.08G090500, Glyma.11G199000, Glyma.16G099900, Glyma.20G246000, Glyma.14G211800, Glyma.08G318500, Glyma.10G187000,
Glyma.12G176300, Glyma.18G190400, Glyma.04G135600, Glyma.10G047600, Glyma.04G156100, Glyma.02G029700, Glyma.19G065600, Glyma.10G266300, Glyma.02G109100, Glyma.02G060100, Glyma.14G058600, Glyma.13G330600, Glyma.06G002700, Glyma.05G221200, Glyma.08G087500, Glyma.14G037000, Glyma.19G259800, Glyma.05G174100, Glyma.14G092800, Glyma.19G092300, Glyma.15G241800, Glyma.10G167700, Glyma.19G126200, Glyma.02G134500, Glyma.20G212600,
Glyma.19G075800, Glyma.14G114700, Glyma.12G188900, Glyma.02G253100, Glyma.09G200700, Glyma.09G137800, Glyma.01G241900, Glyma.U037300, Glyma.06G122200, Glyma.13G003600, Glyma.11G109300, Glyma.11G027400, Glyma.12G001600, Glyma.14G094900, Glyma.20G117300, Glyma.13G184600, Glyma.13G340700, Glyma.03G008600, Glyma.01G132700, Glyma.13G096800, Glyma.03G100100, Glyma.12G195600, Glyma.04G053900, Glyma.10G084000, Glyma.16G008100,
Glyma.03G178500, Glyma.20G007500, Glyma.06G281000, Glyma.08G281000, Glyma.20G056100, Glyma.06G323300, Glyma.11G070500, Glyma.19G249000, Glyma.10G227800, Glyma.16G014200, Glyma.10G206700, Glyma.08G097600, Glyma.17G254900, Glyma.20G098200, Glyma.11G227000, Glyma.19G145300, Glyma.07G208300, Glyma.11G237700, Glyma.07G167900, Glyma.10G095200, Glyma.07G187700, Glyma.03G073700, Glyma.19G172300, Glyma.01G023800, Glyma.03G039900,
Glyma.06G124300, Glyma.20G057100, Glyma.05G169100, Glyma.19G117200, Glyma.08G361900, Glyma.19G129000, Glyma.18G276200, Glyma.16G146200, Glyma.04G198800, Glyma.12G097600, Glyma.01G098000, Glyma.01G087300, Glyma.05G011200, Glyma.09G138800, Glyma.02G188800, Glyma.14G063900, Glyma.16G101400, Glyma.10G146600, Glyma.08G070800, Glyma.19G144900, Glyma.08G107800, Glyma.20G237100, Glyma.12G152900, Glyma.10G017200, Glyma.12G051700,
Glyma.03G168100, Glyma.01G168100, Glyma.12G024700, Glyma.10G264700, Glyma.01G214700, Glyma.16G009200, Glyma.04G163700, Glyma.20G070300, Glyma.13G010400, Glyma.19G097200, Glyma.13G148600, Glyma.12G229300, Glyma.02G258700, Glyma.16G217800, Glyma.07G188800, Glyma.02G290900, Glyma.08G237000, Glyma.15G102700, Glyma.04G166000, Glyma.09G240600, Glyma.01G142700, Glyma.02G217400, Glyma.20G056800, Glyma.13G077900, Glyma.17G246100,
Glyma.11G032800, Glyma.06G324900, Glyma.10G079400, Glyma.12G046000, Glyma.20G119000, Glyma.19G202400, Glyma.01G009800, Glyma.06G274500, Glyma.09G234800, Glyma.10G113100, Glyma.08G096800, Glyma.16G218700, Glyma.13G188700, Glyma.12G218400, Glyma.02G000900, Glyma.11G052300, Glyma.20G190200, Glyma.06G014100, Glyma.08G262900, Glyma.13G201000, Glyma.15G210200, Glyma.15G071000, Glyma.06G292700, Glyma.18G071500, Glyma.02G205700,
Glyma.09G235900, Glyma.07G272200, Glyma.17G226800, Glyma.19G183500, Glyma.18G175200, Glyma.07G105500, Glyma.01G105700, Glyma.05G129600, Glyma.17G215500, Glyma.06G054200, Glyma.19G110900, Glyma.06G230600, Glyma.06G189200, Glyma.19G088200, Glyma.01G041300, Glyma.13G154200, Glyma.03G034600, Glyma.08G025200, Glyma.08G181700, Glyma.13G025200, Glyma.05G102000, Glyma.06G054300, Glyma.02G171800, Glyma.09G067600, Glyma.08G126100,
Glyma.03G096800, Glyma.15G211600, Glyma.16G195600, Glyma.02G185300, Glyma.10G090600, Glyma.11G190100, Glyma.06G280000, Glyma.13G332700, Glyma.06G099800, Glyma.19G051400, Glyma.09G203400, Glyma.16G121200, Glyma.03G014700, Glyma.02G041100, Glyma.01G081400, Glyma.20G016600, Glyma.10G180200, Glyma.01G173200, Glyma.03G150400, Glyma.01G171700, Glyma.05G153100, Glyma.17G187800, Glyma.09G198900, Glyma.20G026200, Glyma.04G206600,
Glyma.14G093400, Glyma.02G114500, Glyma.17G064300, Glyma.01G148800, Glyma.13G191300, Glyma.03G162500, Glyma.04G025600, Glyma.02G208400, Glyma.08G354000, Glyma.18G164600, Glyma.16G031700, Glyma.08G229400, Glyma.02G190400, Glyma.19G074500, Glyma.20G071200, Glyma.19G138400, Glyma.13G240000, Glyma.06G099300, Glyma.14G102400, Glyma.16G195900, Glyma.06G263000, Glyma.08G169200, Glyma.07G110200, Glyma.10G254700, Glyma.18G262500,
Glyma.02G143300, Glyma.14G167500, Glyma.04G109200, Glyma.12G002200, Glyma.03G258200, Glyma.14G009400, Glyma.16G094600, Glyma.17G065300, Glyma.11G100000, Glyma.12G095700, Glyma.15G277400, Glyma.08G272300, Glyma.11G177900, Glyma.15G159200, Glyma.05G065200, Glyma.05G211800, Glyma.10G212200, Glyma.15G045600, Glyma.07G146300, Glyma.18G115400, Glyma.08G062500, Glyma.12G112200, Glyma.15G232900, Glyma.01G120900, Glyma.09G125400,
Glyma.04G066400, Glyma.10G085200, Glyma.01G191500, Glyma.01G018400, Glyma.03G099700, Glyma.10G177600, Glyma.03G025400, Glyma.18G061900, Glyma.17G199700, Glyma.14G211000, Glyma.02G242800, Glyma.14G116200, Glyma.09G036200, Glyma.14G113400, Glyma.18G176400, Glyma.07G065100, Glyma.13G009300, Glyma.11G112400, Glyma.06G294000, Glyma.08G199200, Glyma.04G248000, Glyma.14G125600, Glyma.04G174000, Glyma.02G102900, Glyma.09G049000,
Glyma.20G159500, Glyma.01G043100, Glyma.18G167000, Glyma.08G154800, Glyma.03G055600, Glyma.09G255500, Glyma.19G185500, Glyma.16G141900, Glyma.05G063700, Glyma.02G057000, Glyma.08G267700, Glyma.19G011100, Glyma.09G261900, Glyma.09G172600, Glyma.19G160600, Glyma.14G162300, Glyma.07G011000, Glyma.09G262900, Glyma.18G004400, Glyma.02G060800, Glyma.18G163900, Glyma.06G061200, Glyma.12G041500, Glyma.18G185300, Glyma.11G044500,
Glyma.14G123200, Glyma.20G166200, Glyma.06G118900, Glyma.10G087000, Glyma.17G105000, Glyma.13G137900, Glyma.12G222600, Glyma.15G229300, Glyma.04G241600, Glyma.16G120500, Glyma.16G157300, Glyma.10G059800, Glyma.02G304700, Glyma.08G015300, Glyma.19G239600, Glyma.18G296400, Glyma.08G176800, Glyma.04G126900, Glyma.03G132400, Glyma.07G069900, Glyma.03G116400, Glyma.05G179200, Glyma.19G000700, Glyma.10G284600, Glyma.10G095400,
Glyma.12G200000, Glyma.13G346400, Glyma.17G117600, Glyma.03G004700, Glyma.04G133100, Glyma.19G057100, Glyma.07G217500, Glyma.06G057500, Glyma.17G019800, Glyma.10G036200, Glyma.08G213700, Glyma.01G110500, Glyma.11G001200, Glyma.17G057500, Glyma.13G369500, Glyma.13G145000, Glyma.18G273500, Glyma.12G176800, Glyma.03G132700, Glyma.20G160900, Glyma.03G104200, Glyma.17G238600, Glyma.07G022200, Glyma.20G061500, Glyma.17G087200,
Glyma.17G187400, Glyma.02G084100, Glyma.15G057300, Glyma.16G213900, Glyma.12G085400, Glyma.16G063300, Glyma.07G028500, Glyma.10G121200, Glyma.08G281500, Glyma.19G172600, Glyma.09G254800, Glyma.05G110500, Glyma.06G058600, Glyma.17G215300, Glyma.20G121400, Glyma.03G233300, Glyma.15G218800, Glyma.08G306600, Glyma.05G097500, Glyma.12G054600, Glyma.13G334500, Glyma.19G050200, Glyma.15G074800, Glyma.14G209300, Glyma.12G188200,
Glyma.03G133900, Glyma.04G098200, Glyma.03G060500, Glyma.09G249100, Glyma.02G026200, Glyma.11G252500, Glyma.18G165700, Glyma.12G119700, Glyma.14G137300, Glyma.18G269100, Glyma.07G070600, Glyma.03G002100, Glyma.12G134700, Glyma.09G284500, Glyma.03G252600, Glyma.06G114300, Glyma.U026900, Glyma.05G045200, Glyma.02G166300, Glyma.15G238300, Glyma.17G209500, Glyma.06G257400, Glyma.15G200900, Glyma.13G192700, Glyma.07G211000,
Glyma.20G016100, Glyma.13G082600, Glyma.08G192500, Glyma.19G212200, Glyma.14G151700, Glyma.08G215900, Glyma.08G146600, Glyma.14G026900, Glyma.06G294500, Glyma.13G346700, Glyma.06G069200, Glyma.14G104500, Glyma.18G210100, Glyma.07G129800, Glyma.06G157400, Glyma.07G237000, Glyma.12G219800, Glyma.13G166900, Glyma.06G239200, Glyma.05G108200, Glyma.02G187100, Glyma.18G221700, Glyma.01G238800, Glyma.15G240400, Glyma.03G173700,
Glyma.02G277500, Glyma.02G272000, Glyma.02G186300, Glyma.09G110600, Glyma.14G088900, Glyma.10G033000, Glyma.20G144300, Glyma.12G084200, Glyma.02G250300, Glyma.05G143700, Glyma.09G185300, Glyma.13G146500, Glyma.20G055500, Glyma.04G202000, Glyma.07G087000, Glyma.05G042800, Glyma.14G105600, Glyma.06G162000, Glyma.04G019800, Glyma.01G052700, Glyma.20G005700, Glyma.12G189700, Glyma.03G200500, Glyma.05G187400, Glyma.04G173300,
Glyma.06G027900, Glyma.U022800, Glyma.17G224800, Glyma.10G081000, Glyma.16G173200, Glyma.19G157200, Glyma.20G048500, Glyma.11G152600, Glyma.04G114900, Glyma.08G047700, Glyma.09G119800, Glyma.15G056200, Glyma.18G112000, Glyma.08G345300, Glyma.14G004600, Glyma.05G107900, Glyma.19G066800, Glyma.07G036800, Glyma.05G049700, Glyma.06G227500, Glyma.05G097600, Glyma.01G156400, Glyma.16G041000, Glyma.15G149300, Glyma.16G197700,
Glyma.18G190200, Glyma.05G211300, Glyma.02G118500, Glyma.10G190400, Glyma.09G166700, Glyma.13G309900, Glyma.09G078400, Glyma.19G216400, Glyma.07G028400, Glyma.04G192300, Glyma.02G241500, Glyma.11G037500, Glyma.02G041200, Glyma.20G044000, Glyma.07G031500, Glyma.05G012300, Glyma.01G127700, Glyma.U041600, Glyma.17G194900, Glyma.11G176600, Glyma.10G001200, Glyma.16G195000, Glyma.16G057300, Glyma.11G009900, Glyma.06G258800,
Glyma.06G216100, Glyma.05G063000, Glyma.05G116100, Glyma.14G184700, Glyma.20G033000, Glyma.17G104800, Glyma.04G085600, Glyma.09G184400, Glyma.01G101200, Glyma.03G066100, Glyma.05G113100, Glyma.01G219600, Glyma.04G071800, Glyma.04G008500, Glyma.04G057700, Glyma.09G168000, Glyma.15G126700, Glyma.05G143900, Glyma.16G195700, Glyma.10G239500, Glyma.10G270200, Glyma.17G021400, Glyma.16G036200, Glyma.08G211700, Glyma.14G077500,
Glyma.10G096300, Glyma.12G198600, Glyma.05G088600, Glyma.04G046100, Glyma.09G168800, Glyma.16G215700, Glyma.16G016900, Glyma.19G233100, Glyma.19G253900, Glyma.13G210000, Glyma.09G252200, Glyma.17G107900, Glyma.03G238500, Glyma.10G132300, Glyma.08G020000, Glyma.07G224000, Glyma.18G114700, Glyma.18G076200, Glyma.12G078200, Glyma.20G146600, Glyma.11G138000, Glyma.17G199500, Glyma.15G269000, Glyma.18G221500, Glyma.08G313500,
Glyma.03G049000, Glyma.07G168300, Glyma.04G109500, Glyma.05G134900, Glyma.01G144300, Glyma.07G121200, Glyma.05G081600, Glyma.08G228000, Glyma.04G162200, Glyma.15G087700, Glyma.18G100500, Glyma.09G258900, Glyma.02G290400, Glyma.05G058400, Glyma.17G115100, Glyma.17G215100, Glyma.07G234300, Glyma.02G266500, Glyma.08G216400, Glyma.15G039500, Glyma.13G321600, Glyma.14G009500, Glyma.05G069000, Glyma.13G284800, Glyma.09G240900,
Glyma.07G264300, Glyma.02G165300, Glyma.08G066500, Glyma.17G238200, Glyma.05G131600, Glyma.06G127400, Glyma.U038300, Glyma.10G103400, Glyma.18G251900, Glyma.19G063400, Glyma.04G134000, Glyma.15G068200, Glyma.20G174100, Glyma.05G017900, Glyma.06G004700, Glyma.11G154000, Glyma.05G055000, Glyma.16G164700, Glyma.01G097700, Glyma.19G163200, Glyma.15G064300, Glyma.13G191500, Glyma.08G123200, Glyma.18G203200, Glyma.16G051400,
Glyma.13G334900, Glyma.04G046400, Glyma.07G248600, Glyma.15G032200, Glyma.19G182300, Glyma.19G180700, Glyma.02G239800, Glyma.06G101100, Glyma.10G158500, Glyma.09G022100, Glyma.20G220900, Glyma.01G043800, Glyma.18G120000, Glyma.18G137900, Glyma.15G139900, Glyma.11G234600, Glyma.08G222600, Glyma.12G182000, Glyma.05G035100, Glyma.19G175000, Glyma.09G245500, Glyma.20G246500, Glyma.02G296100, Glyma.05G027200, Glyma.11G052600
